# Purine metabolism - Kosmotoga olearia
KEGG pathway kol00230
Organism: Kosmotoga olearia (Prokaryotes > Bacteria > Thermotogota > Kosmotoga)
The steps and any description are KEGG's general ones. This genome's genes are matched to them by orthology.
Class: Metabolism > Nucleotide metabolism

Guanine ribonucleotide biosynthesis, IMP => GDP,GTP (module M00050, partly present):
1. IMP => Xanthosine 5'-phosphate. Reaction R01130. No gene is listed for this step.
2. Xanthosine 5'-phosphate => GMP. ATP + Xanthosine 5'-phosphate + Ammonia <=> AMP + Diphosphate + GMP (R01230, EC 6.3.5.2). Catalysed by GMP synthase (glutamine-hydrolysing): Kole_0818. Alternatively: ATP + Xanthosine 5'-phosphate + L-Glutamine + H2O <=> AMP + Diphosphate + GMP + L-Glutamate (R01231, EC 6.3.5.2). Catalysed by GMP synthase (glutamine-hydrolysing): Kole_0818.
3. GMP <=> GDP. ATP + GMP <=> ADP + GDP (R00332, EC 2.7.4.8). Catalysed by guanylate kinase: Kole_1848.
4. GDP <=> GTP. ATP + GDP <=> ADP + GTP (R00330, EC 2.7.4.6). Catalysed by nucleoside-diphosphate kinase: Kole_0896.

Adenine ribonucleotide biosynthesis, IMP => ADP,ATP (module M00049, partly present):
1. IMP => N6-(1,2-Dicarboxyethyl)-AMP. Reaction R01135. No gene is listed for this step.
2. N6-(1,2-Dicarboxyethyl)-AMP => AMP. Reaction R01083. No gene is listed for this step.
3. AMP <=> ADP. ATP + AMP <=> 2 ADP (R00127, EC 2.7.4.3). Catalysed by adenylate kinase: Kole_1881.
4. ADP <=> ATP. ATP + NDP <=> ADP + Nucleoside triphosphate (R00331, EC 2.7.4.6). Catalysed by nucleoside-diphosphate kinase: Kole_0896.

Guanine ribonucleotide degradation, GMP => Urate (module M00959, partly present):
1. GMP => Guanosine. GMP + H2O <=> Guanosine + Orthophosphate (R01227, EC 3.1.3.5). Catalysed by 5'/3'-nucleotidase: Kole_0744; 5'-nucleotidase / UDP-sugar diphosphatase: Kole_0902.
2. Guanosine <=> Guanine. Guanosine + Orthophosphate <=> Guanine + alpha-D-Ribose 1-phosphate (R02147, EC 2.4.2.1). Catalysed by purine-nucleoside phosphorylase: Kole_1712, Kole_1474.
3. Guanine => Xanthine. Reaction R01676. No gene is listed for this step.
4. Xanthine => Urate. Reaction R02103 or R02107. No gene is listed for this step.

Further reactions:
1-(5'-Phosphoribosyl)-5-amino-4-imidazolecarboxamide => 1-(5'-Phosphoribosyl)-5-formamido-4-imidazolecarboxamide. 10-Formyltetrahydrofolate + 1-(5'-Phosphoribosyl)-5-amino-4-imidazolecarboxamide <=> Tetrahydrofolate + 1-(5'-Phosphoribosyl)-5-formamido-4-imidazolecarboxamide (R04560, EC 2.1.2.3). Catalysed by phosphoribosylaminoimidazolecarboxamide formyltransferase / IMP cyclohydrolase: Kole_0291.
1-(5'-Phosphoribosyl)-5-formamido-4-imidazolecarboxamide <=> IMP. IMP + H2O <=> 1-(5'-Phosphoribosyl)-5-formamido-4-imidazolecarboxamide (R01127, EC 3.5.4.10). Catalysed by phosphoribosylaminoimidazolecarboxamide formyltransferase / IMP cyclohydrolase: Kole_0291.
IMP => Inosine. IMP + H2O <=> Inosine + Orthophosphate (R01126, EC 3.1.3.5). Catalysed by 5'/3'-nucleotidase: Kole_0744; 5'-nucleotidase / UDP-sugar diphosphatase: Kole_0902.
AMP => Adenosine. AMP + H2O <=> Adenosine + Orthophosphate (R00183, EC 3.1.3.5). Catalysed by 5'/3'-nucleotidase: Kole_0744; 5'-nucleotidase / UDP-sugar diphosphatase: Kole_0902.
Inosine <=> Hypoxanthine. Inosine + Orthophosphate <=> Hypoxanthine + alpha-D-Ribose 1-phosphate (R01863, EC 2.4.2.1). Catalysed by purine-nucleoside phosphorylase: Kole_1712, Kole_1474.
D-Ribose 5-phosphate => 5-Phospho-alpha-D-ribose 1-diphosphate. ATP + D-Ribose 5-phosphate <=> AMP + 5-Phospho-alpha-D-ribose 1-diphosphate (R01049, EC 2.7.6.1). Catalysed by ribose-phosphate pyrophosphokinase: Kole_1733.
1-(5'-Phosphoribosyl)-5-amino-4-imidazolecarboxamide <=> 5-Amino-4-imidazolecarboxyamide. 1-(5'-Phosphoribosyl)-5-amino-4-imidazolecarboxamide + Diphosphate <=> 5-Amino-4-imidazolecarboxyamide + 5-Phospho-alpha-D-ribose 1-diphosphate (R04378, EC 2.4.2.7). Catalysed by adenine phosphoribosyltransferase: Kole_0179.
Adenine => Hypoxanthine. Adenine + H2O <=> Hypoxanthine + Ammonia (R01244, EC 3.5.4.2). Catalysed by adenine deaminase: Kole_2088.
Hypoxanthine => IMP. IMP + Diphosphate <=> Hypoxanthine + 5-Phospho-alpha-D-ribose 1-diphosphate (R01132, EC 2.4.2.8). Catalysed by hypoxanthine phosphoribosyltransferase: Kole_0004.
Adenine <=> Deoxyadenosine. Deoxyadenosine + Orthophosphate <=> Adenine + 2-Deoxy-D-ribose 1-phosphate (R02557, EC 2.4.2.1). Catalysed by purine-nucleoside phosphorylase: Kole_1712, Kole_1474.
Deoxyadenosine => dAMP. ATP + Deoxyadenosine <=> ADP + dAMP (R02089, EC 2.7.1.76). Catalysed by deoxyadenosine/deoxycytidine kinase: Kole_1666, Kole_0304.
dAMP <=> dADP. ATP + dAMP <=> ADP + dADP (R01547, EC 2.7.4.3). Catalysed by adenylate kinase: Kole_1881.
dADP <=> dATP. ATP + dADP <=> ADP + dATP (R01137, EC 2.7.4.6). Catalysed by nucleoside-diphosphate kinase: Kole_0896.
dAMP <=> Deoxyadenosine. dAMP + H2O <=> Deoxyadenosine + Orthophosphate (R02088, EC 3.1.3.5). Catalysed by 5'/3'-nucleotidase: Kole_0744; 5'-nucleotidase / UDP-sugar diphosphatase: Kole_0902.
Deoxyinosine <=> Hypoxanthine. Deoxyinosine + Orthophosphate <=> Hypoxanthine + 2-Deoxy-D-ribose 1-phosphate (R02748, EC 2.4.2.1). Catalysed by purine-nucleoside phosphorylase: Kole_1712, Kole_1474.
AMP <=> Adenine. AMP + Diphosphate <=> Adenine + 5-Phospho-alpha-D-ribose 1-diphosphate (R00190, EC 2.4.2.7). Catalysed by adenine phosphoribosyltransferase: Kole_0179.
Adenosine <=> Adenine. Adenosine + Orthophosphate <=> Adenine + alpha-D-Ribose 1-phosphate (R01561, EC 2.4.2.1). Catalysed by purine-nucleoside phosphorylase: Kole_1712, Kole_1474.
Xanthine => Xanthosine 5'-phosphate. Xanthosine 5'-phosphate + Diphosphate <=> Xanthine + 5-Phospho-alpha-D-ribose 1-diphosphate (R02142, EC 2.4.2.8). Catalysed by hypoxanthine phosphoribosyltransferase: Kole_0004.
Xanthosine 5'-phosphate => Xanthosine. Xanthosine 5'-phosphate + H2O <=> Xanthosine + Orthophosphate (R02719, EC 3.1.3.5). Catalysed by 5'/3'-nucleotidase: Kole_0744; 5'-nucleotidase / UDP-sugar diphosphatase: Kole_0902.
Xanthosine <=> Xanthine. Xanthosine + Orthophosphate <=> Xanthine + alpha-D-Ribose 1-phosphate (R02297, EC 2.4.2.1). Catalysed by purine-nucleoside phosphorylase: Kole_1712, Kole_1474.
Carbamoyl phosphate => HCO3- + Ammonia. ATP + Ammonia + HCO3- <=> ADP + Carbamoyl phosphate + H2O (R00150, EC 2.7.2.2). Catalysed by carbamate kinase: Kole_1432.
ATP => AMP. ATP + H2O <=> AMP + Diphosphate (R00087, EC 3.6.1.9). Catalysed by nucleoside triphosphate diphosphatase: Kole_0858.
ATP => dATP. ATP + Formate <=> dATP + CO2 + H2O (R11634, EC 1.1.98.6). Catalysed by ribonucleoside-triphosphate reductase (formate): Kole_0530.
Guanine => GMP. GMP + Diphosphate <=> Guanine + 5-Phospho-alpha-D-ribose 1-diphosphate (R01229, EC 2.4.2.8). Catalysed by hypoxanthine phosphoribosyltransferase: Kole_0004.
dGDP <=> dGTP. ATP + dGDP <=> ADP + dGTP (R01857, EC 2.7.4.6). Catalysed by nucleoside-diphosphate kinase: Kole_0896.
dGTP => dGMP. dGTP + H2O <=> dGMP + Diphosphate (R01855, EC 3.6.1.-). Catalysed by XTP/dITP diphosphohydrolase: Kole_1940.
dGMP <=> Deoxyguanosine. dGMP + H2O <=> Deoxyguanosine + Orthophosphate (R01968, EC 3.1.3.5). Catalysed by 5'/3'-nucleotidase: Kole_0744; 5'-nucleotidase / UDP-sugar diphosphatase: Kole_0902.
dGMP <=> dGDP. ATP + dGMP <=> ADP + dGDP (R02090, EC 2.7.4.8). Catalysed by guanylate kinase: Kole_1848.
dZMP => dZDP. dZMP + ATP <=> dZDP + ADP (R12852, EC 2.7.4.8). Catalysed by guanylate kinase: Kole_1848.
dZDP => dZTP. dZDP + ATP <=> dZTP + ADP (R12853, EC 2.7.4.6). Catalysed by nucleoside-diphosphate kinase: Kole_0896.
Deoxyguanosine <=> Guanine. Deoxyguanosine + Orthophosphate <=> Guanine + 2-Deoxy-D-ribose 1-phosphate (R01969, EC 2.4.2.1). Catalysed by purine-nucleoside phosphorylase: Kole_1712, Kole_1474.
GTP => GMP. GTP + H2O <=> GMP + Diphosphate (R00426, EC 3.6.1.9). Catalysed by nucleoside triphosphate diphosphatase: Kole_0858.
GTP => Guanosine 3'-diphosphate 5'-triphosphate. ATP + GTP <=> AMP + Guanosine 3'-diphosphate 5'-triphosphate (R00429, EC 2.7.6.5). Catalysed by GTP diphosphokinase / guanosine-3',5'-bis(diphosphate) 3'-diphosphatase: Kole_1955.
Guanosine 3',5'-bis(diphosphate) <=> GDP. Guanosine 3',5'-bis(diphosphate) + H2O <=> GDP + Diphosphate (R00336, EC 3.1.7.2). Catalysed by GTP diphosphokinase / guanosine-3',5'-bis(diphosphate) 3'-diphosphatase: Kole_1955.
GTP => dGTP. GTP + Formate <=> dGTP + CO2 + H2O (R11633, EC 1.1.98.6). Catalysed by ribonucleoside-triphosphate reductase (formate): Kole_0530.
IDP <=> ITP. ATP + IDP <=> ADP + ITP (R00722, EC 2.7.4.6). Catalysed by nucleoside-diphosphate kinase: Kole_0896.
ITP => IMP. ITP + H2O <=> IMP + Diphosphate (R00720, EC 3.6.1.66). Catalysed by XTP/dITP diphosphohydrolase: Kole_1940; nucleoside triphosphate diphosphatase: Kole_0858.
ADP-ribose => D-Ribose 5-phosphate. ADP-ribose + H2O <=> AMP + D-Ribose 5-phosphate (R01054, EC 3.6.1.13, 3.6.1.-). Catalysed by ADP-ribose diphosphatase: Kole_1715.
alpha-D-Ribose 1-phosphate <=> D-Ribose 5-phosphate (R01057, EC 5.4.2.2, 5.4.2.7). Catalysed by phosphoglucomutase: Kole_1918; phosphopentomutase: Kole_0045.
XTP => Xanthosine 5'-phosphate. XTP + H2O <=> Xanthosine 5'-phosphate + Diphosphate (R02720, EC 3.6.1.66). Catalysed by XTP/dITP diphosphohydrolase: Kole_1940.
dIDP <=> dITP. ATP + dIDP <=> ADP + dITP (R03530, EC 2.7.4.6). Catalysed by nucleoside-diphosphate kinase: Kole_0896.
dITP => 2'-Deoxyinosine 5'-phosphate. dITP + H2O <=> 2'-Deoxyinosine 5'-phosphate + Diphosphate (R03531, EC 3.6.1.66). Catalysed by XTP/dITP diphosphohydrolase: Kole_1940.
2',3'-Cyclic AMP => 3'-AMP. 2',3'-Cyclic AMP + H2O <=> 3'-AMP (R03537, EC 3.1.4.16). Catalysed by 2',3'-cyclic-nucleotide 2'-phosphodiesterase / 3'-nucleotidase: Kole_1113.
3'-AMP => Adenosine. 3'-AMP + H2O <=> Adenosine + Orthophosphate (R01562, EC 3.1.3.6). Catalysed by 2',3'-cyclic-nucleotide 2'-phosphodiesterase / 3'-nucleotidase: Kole_1113; 5'/3'-nucleotidase: Kole_0744.
2',3'-Cyclic GMP => Guanosine 3'-phosphate. 2',3'-Cyclic GMP + H2O <=> Guanosine 3'-phosphate (R05135, EC 3.1.4.16). Catalysed by 2',3'-cyclic-nucleotide 2'-phosphodiesterase / 3'-nucleotidase: Kole_1113.
Guanosine 3'-phosphate => Guanosine. Guanosine 3'-phosphate + H2O <=> Guanosine + Orthophosphate (R02148, EC 3.1.3.6). Catalysed by 2',3'-cyclic-nucleotide 2'-phosphodiesterase / 3'-nucleotidase: Kole_1113; 5'/3'-nucleotidase: Kole_0744.

Modules complete in this genome:
PRPP biosynthesis, ribose-5P => PRPP (M00005)
